CTP biosynthesis via de novo pathway in Roseomonas mucosa

Class: Pyrimidine metabolism. Proteins placed by automatic annotation (unreviewed entries).

Sub-pathway: UDP from UMP (UMPK route)
Step 1 of 1: UMP kinase (EC 2.7.4.22). Genes: pyrH (APZ41_003615, A0A1S8DAH7)
  UMP + ATP = UDP + ADP [RHEA:24400]

Sub-pathway: CTP from UDP
Step 2 of 2: CTP synthase (glutamine hydrolyzing) (EC 6.3.4.2). Genes: pyrG (APZ41_013540, A0A1S8D2W6)
  UTP + L-glutamine + ATP + H2O = CTP + L-glutamate + ADP + phosphate + 2 H(+) [RHEA:26426]
  L-glutamine + H2O = L-glutamate + NH4(+) [RHEA:15889]
  UTP + NH4(+) + ATP = CTP + ADP + phosphate + 2 H(+) [RHEA:16597]
